# Methane metabolism - Limimaricola variabilis
KEGG pathway lvr00680
Organism: Limimaricola variabilis (Prokaryotes > Bacteria > Alphaproteobacteria > Limimaricola)
The steps and any description are KEGG's general ones. This genome's genes are matched to them by orthology.
Class: Metabolism > Energy metabolism

Serine biosynthesis, glycerate-3P => serine (module M00020, complete in this genome):
Step 1: 3-Phospho-D-glycerate => 3-Phosphonooxypyruvate. 3-Phospho-D-glycerate + NAD+ <=> 3-Phosphonooxypyruvate + NADH + H+ (R01513, EC 1.1.1.95). Catalysed by D-3-phosphoglycerate dehydrogenase / 2-oxoglutarate reductase: serA (T8T21_11670).
Step 2: 3-Phosphonooxypyruvate => O-Phospho-L-serine. O-Phospho-L-serine + 2-Oxoglutarate <=> 3-Phosphonooxypyruvate + L-Glutamate (R04173, EC 2.6.1.52). Catalysed by phosphoserine aminotransferase: T8T21_11665.
Step 3: O-Phospho-L-serine => L-Serine. O-Phospho-L-serine + H2O <=> L-Serine + Orthophosphate (R00582, EC 3.1.3.3). Catalysed by phosphoserine phosphatase: serB (T8T21_11660).

F420 biosynthesis, archaea (module M00378, partly present):
Step 1: 5-Amino-6-(1-D-ribitylamino)uracil => 5-Amino-5-(4-hydroxybenzyl)-6-(D-ribitylimino)-5,6-dihydrouracil. 5-Amino-6-(1-D-ribitylamino)uracil + L-Tyrosine + S-Adenosyl-L-methionine <=> 5-Amino-5-(4-hydroxybenzyl)-6-(D-ribitylimino)-5,6-dihydrouracil + Iminoglycine + L-Methionine + 5'-Deoxyadenosine (R12161, EC 2.5.1.147). Catalysed by FO synthase: cofH (T8T21_15005), cofG (T8T21_15010).
Step 2: 5-Amino-5-(4-hydroxybenzyl)-6-(D-ribitylimino)-5,6-dihydrouracil => 7,8-Didemethyl-8-hydroxy-5-deazariboflavin. 5-Amino-5-(4-hydroxybenzyl)-6-(D-ribitylimino)-5,6-dihydrouracil + S-Adenosyl-L-methionine <=> 7,8-Didemethyl-8-hydroxy-5-deazariboflavin + Ammonia + L-Methionine + 5'-Deoxyadenosine (R12162, EC 4.3.1.32). Catalysed by FO synthase: cofH, cofG.
Step 3: New starting compound: (2S)-2-Phospholactate => (2S)-Lactyl-2-diphospho-5'-guanosine. (2S)-2-Phospholactate + GTP <=> (2S)-Lactyl-2-diphospho-5'-guanosine + Diphosphate (R09397, EC 2.7.7.68). Catalysed by 2-phospho-L-lactate/phosphoenolpyruvate guanylyltransferase: cofC (T8T21_14995).
Step 4: (2S)-Lactyl-2-diphospho-5'-guanosine + 7,8-Didemethyl-8-hydroxy-5-deazariboflavin => Coenzyme F420-0. 7,8-Didemethyl-8-hydroxy-5-deazariboflavin + (2S)-Lactyl-2-diphospho-5'-guanosine <=> Coenzyme F420-0 + GMP (R09398, EC 2.7.8.28). Catalysed by LPPG:FO 2-phospho-L-lactate transferase: cofD (T8T21_15000).
Step 5: Coenzyme F420-0 => Coenzyme F420-1. Coenzyme F420-0 + GTP + L-Glutamate <=> Coenzyme F420-1 + GDP + Orthophosphate (R09399, EC 6.3.2.31). Catalysed by coenzyme F420-0:L-glutamate ligase / coenzyme F420-1:gamma-L-glutamate ligase: cofE (T8T21_14990).
Step 6: Coenzyme F420-1 => Coenzyme F420. Coenzyme F420-1 + GTP + L-Glutamate <=> Coenzyme F420 + GDP + Orthophosphate (R09400, EC 6.3.2.34). Catalysed by coenzyme F420-0:L-glutamate ligase / coenzyme F420-1:gamma-L-glutamate ligase: cofE.

Formaldehyde assimilation, serine pathway (module M00346, partly present):
Step 1: Glycine => L-Serine. 5,10-Methylenetetrahydrofolate + Glycine + H2O <=> Tetrahydrofolate + L-Serine (R00945, EC 2.1.2.1). Catalysed by glycine hydroxymethyltransferase: glyA (T8T21_00025).
Step 2: L-Serine => Hydroxypyruvate. L-Serine + Glyoxylate <=> Hydroxypyruvate + Glycine (R00588, EC 2.6.1.45). Catalysed by alanine-glyoxylate transaminase / serine-glyoxylate transaminase / serine-pyruvate transaminase: T8T21_15970, T8T21_18620, T8T21_06820.
Step 3: Hydroxypyruvate => D-Glycerate. Reaction R01388. No gene is listed for this step.
Step 4: D-Glycerate => 2-Phospho-D-glycerate. D-Glycerate + ATP <=> 2-Phospho-D-glycerate + ADP (R08572, EC 2.7.1.165). Catalysed by glycerate 2-kinase: T8T21_14935, T8T21_18900.
Step 5: 2-Phospho-D-glycerate <=> Phosphoenolpyruvate. 2-Phospho-D-glycerate <=> Phosphoenolpyruvate + H2O (R00658, EC 4.2.1.11). Catalysed by enolase 1/2/3: eno (T8T21_04705).
Step 6: Phosphoenolpyruvate => Oxaloacetate. Reaction R00345. No gene is listed for this step.
Step 7: Oxaloacetate => (S)-Malate. (S)-Malate + NAD+ <=> Oxaloacetate + NADH + H+ (R00342, EC 1.1.1.37). Catalysed by malate dehydrogenase: mdh (T8T21_09460).
Step 8: (S)-Malate => L-Malyl-CoA. Reaction R01256. No gene is listed for this step.
Step 9: L-Malyl-CoA => Glyoxylate. Reaction R00473. No gene is listed for this step.
Step 10: Glyoxylate => Glycine. Reaction R00588 (T8T21_15970, T8T21_18620, T8T21_06820), as in step 2 of module M00346.

Further reactions:
* Acetyl phosphate <=> Acetyl-CoA. Acetyl-CoA + Orthophosphate <=> CoA + Acetyl phosphate (R00230, EC 2.3.1.8). Catalysed by phosphate acetyltransferase: pta (T8T21_16470).
* Acetate <=> Acetyl-CoA. ATP + Acetate + CoA <=> AMP + Diphosphate + Acetyl-CoA (R00235, EC 6.2.1.1). Catalysed by acetyl-CoA synthetase: acs (T8T21_16015), acs (T8T21_05905).
* (2R)-3-Sulfolactate => 3-Sulfopyruvate. (2R)-3-Sulfolactate + NAD+ <=> 3-Sulfopyruvate + NADH + H+ (R07136, EC 1.1.1.37). Catalysed by malate dehydrogenase: mdh.
* Trimethylamine => 2-(Methylthio)ethanesulfonate. Trimethylamine + Coenzyme M <=> 2-(Methylthio)ethanesulfonate + Dimethylamine (R09124, EC 2.1.1.250). Catalysed by trimethylamine---corrinoid protein Co-methyltransferase: T8T21_03645.
* Glycerone phosphate <=> D-Fructose 1,6-bisphosphate. D-Fructose 1,6-bisphosphate <=> Glycerone phosphate + D-Glyceraldehyde 3-phosphate (R01068, EC 4.1.2.13). Catalysed by fructose-bisphosphate aldolase, class II: T8T21_16290; fructose-bisphosphate aldolase, class I: T8T21_02905.
* D-Fructose 1,6-bisphosphate => D-Fructose 6-phosphate. D-Fructose 1,6-bisphosphate + H2O <=> D-Fructose 6-phosphate + Orthophosphate (R00762, EC 3.1.3.11). Catalysed by fructose-1,6-bisphosphatase II / sedoheptulose-1,7-bisphosphatase: glpX (T8T21_14005).
* L-Serine => 5,10-Methylenetetrahydromethanopterin. L-Serine + 5,6,7,8-Tetrahydromethanopterin <=> 5,10-Methylenetetrahydromethanopterin + Glycine + H2O (R09099, EC 2.1.2.1). Catalysed by glycine hydroxymethyltransferase: glyA.
* 2-Phospho-D-glycerate <=> 3-Phospho-D-glycerate (R01518, EC 5.4.2.12). Catalysed by 2,3-bisphosphoglycerate-independent phosphoglycerate mutase: gpmI (T8T21_11555).
* Phosphoenolpyruvate => Enolpyruvoyl-2-diphospho-5'-guanosine. Phosphoenolpyruvate + GTP <=> Enolpyruvoyl-2-diphospho-5'-guanosine + Diphosphate (R12646, EC 2.7.7.105). Catalysed by 2-phospho-L-lactate/phosphoenolpyruvate guanylyltransferase: cofC.
* Enolpyruvoyl-2-diphospho-5'-guanosine + 7,8-Didemethyl-8-hydroxy-5-deazariboflavin => Dehydro coenzyme F420-0. Enolpyruvoyl-2-diphospho-5'-guanosine + 7,8-Didemethyl-8-hydroxy-5-deazariboflavin <=> GMP + Dehydro coenzyme F420-0 (R12648, EC 2.7.8.28). Catalysed by LPPG:FO 2-phospho-L-lactate transferase: cofD.
* Formate => CO2. Formate + NAD+ <=> H+ + CO2 + NADH (R00519, EC 1.17.1.9). Catalysed by formate dehydrogenase major subunit: fdhF (T8T21_15640); formate dehydrogenase iron-sulfur subunit: T8T21_15645; formate dehydrogenase subunit delta: T8T21_15630; formate dehydrogenase subunit gamma: T8T21_15650.
* S-(Hydroxymethyl)glutathione => S-Formylglutathione. S-(Hydroxymethyl)glutathione + NAD+ <=> S-Formylglutathione + NADH + H+ (R06983, EC 1.1.1.284). Catalysed by S-(hydroxymethyl)glutathione dehydrogenase / alcohol dehydrogenase: T8T21_11835.
* S-Formylglutathione => Formate. S-Formylglutathione + H2O <=> Formate + Glutathione (R00527, EC 3.1.2.12). Catalysed by S-formylglutathione hydrolase: fghA (T8T21_11865).

Modules complete in this genome:
* Serine biosynthesis, glycerate-3P => serine (M00020)
